External stimuli response > virus > virus movement
Elaeis guineensis, MapMan bin assignment (PLAZA 5.0)

Identifier: 26.11.1
Parent bin: External stimuli response > virus
Child terms with annotated genes: External stimuli response > virus > virus movement > plasmodesmal protein (PDLP) (9)

External stimuli response > virus > virus movement > plasmodesmal protein (PDLP) (9):
- p5.00_sc00004_p0361
- p5.00_sc00434_p0001
- p5.00_sc00002_p0259
- p5.00_sc00017_p0066
- p5.00_sc00071_p0046
- p5.00_sc00058_p0074
- p5.00_sc00083_p0053
- p5.00_sc00017_p0065
- p5.00_sc00348_p0017
